# Phytohormone action > auxin

Organism: Daucus carota
Source: MapMan bin assignment (PLAZA 5.0)

Phytohormone action > auxin > biosynthesis (19):
DCAR_004697 DCAR_026162 DCAR_017248 DCAR_018533 DCAR_018364 DCAR_024445 DCAR_029426 DCAR_000740 DCAR_017063 DCAR_012617 DCAR_012429 DCAR_000562 DCAR_000561 DCAR_027361 DCAR_028710 DCAR_000560 DCAR_030776 DCAR_000550 DCAR_000563

Phytohormone action > auxin > perception and signal transduction (48):
DCAR_007573, DCAR_016231, DCAR_012591, DCAR_027268, DCAR_016187, DCAR_007553, DCAR_025528, DCAR_018448, DCAR_012516, DCAR_018358, DCAR_028688, DCAR_030713, DCAR_027269, DCAR_027352, DCAR_030712, DCAR_026749, DCAR_018241, DCAR_014699, DCAR_021321, DCAR_030810, DCAR_026353, DCAR_010763, DCAR_002353, DCAR_018447, DCAR_004140,
DCAR_021347, DCAR_016627, DCAR_004254, DCAR_002354, DCAR_012874, DCAR_017798, DCAR_007554, DCAR_016204, DCAR_012061, DCAR_008072, DCAR_020464, DCAR_023629, DCAR_019294, DCAR_012517, DCAR_012295, DCAR_016230, DCAR_023070, DCAR_024202, DCAR_009319, DCAR_012425, DCAR_028134, DCAR_021358, DCAR_011930

Phytohormone action > auxin > conjugation and degradation (12):
- DCAR_022500
- DCAR_010846
- DCAR_003611
- DCAR_025768
- DCAR_014058
- DCAR_018045
- DCAR_002760
- DCAR_006176
- DCAR_013200
- DCAR_006175
- DCAR_010005
- DCAR_019202

Phytohormone action > auxin > transport (30):
DCAR_027873, DCAR_017997, DCAR_023959, DCAR_023603, DCAR_023450, DCAR_013647, DCAR_011007, DCAR_016884, DCAR_011161, DCAR_017619, DCAR_026777, DCAR_023448, DCAR_000350, DCAR_017618, DCAR_024397, DCAR_014679, DCAR_011873, DCAR_029412, DCAR_011141, DCAR_023449, DCAR_023018, DCAR_029416, DCAR_029411, DCAR_014502, DCAR_014305,
DCAR_028391, DCAR_024398, DCAR_007294, DCAR_029415, DCAR_013948

Identifier: 11.2
Parent bin: Phytohormone action
Child terms with annotated genes: Phytohormone action > auxin > biosynthesis (19); Phytohormone action > auxin > perception and signal transduction (48); Phytohormone action > auxin > conjugation and degradation (12); Phytohormone action > auxin > transport (30)
